KEGG_DNA_POLYMERASE_KAPPA
Populus trichocarpa, PlantGSEA

DNA polymerase kappa

Genes (1):
Potri.001G293600
